A KEGG organism pathway
Organism: Janthinobacterium rivuli (Prokaryotes > Bacteria > Betaproteobacteria > Janthinobacterium)
The steps and any description are KEGG's general ones. This genome's genes are matched to them by orthology.

## Reaction sequence 1
1. L-Glutamate => L-Glutamyl-tRNA(Glu). tRNA(Glu) + L-Glutamate + ATP <=> L-Glutamyl-tRNA(Glu) + Diphosphate + AMP (R05578, EC 6.1.1.17). Catalysed by glutamyl-tRNA synthetase: gltX (P9875_11200).
2. L-Glutamyl-tRNA(Glu) => (S)-4-Amino-5-oxopentanoate. L-Glutamyl-tRNA(Glu) + NADPH + H+ <=> (S)-4-Amino-5-oxopentanoate + tRNA(Glu) + NADP+ (R04109, EC 1.2.1.70). Catalysed by glutamyl-tRNA reductase: hemA (P9875_02055).
3. (S)-4-Amino-5-oxopentanoate => 5-Aminolevulinate. 5-Aminolevulinate <=> (S)-4-Amino-5-oxopentanoate (R02272, EC 5.4.3.8). Catalysed by glutamate-1-semialdehyde 2,1-aminomutase: hemL (P9875_26075).
4. 5-Aminolevulinate => Porphobilinogen. 2 5-Aminolevulinate <=> Porphobilinogen + 2 H2O (R00036, EC 4.2.1.24). Catalysed by porphobilinogen synthase: hemB (P9875_17190).
5. Porphobilinogen => Hydroxymethylbilane. 4 Porphobilinogen + H2O <=> Hydroxymethylbilane + 4 Ammonia (R00084, EC 2.5.1.61). Catalysed by hydroxymethylbilane synthase: hemC (P9875_10605).
6. Hydroxymethylbilane => Uroporphyrinogen III. Hydroxymethylbilane <=> Uroporphyrinogen III + H2O (R03165, EC 4.2.1.75). Catalysed by uroporphyrinogen-III synthase: P9875_10610.
7. Uroporphyrinogen III => Coproporphyrinogen III. Uroporphyrinogen III <=> Coproporphyrinogen III + 4 CO2 (R03197, EC 4.1.1.37). Catalysed by uroporphyrinogen decarboxylase: hemE (P9875_00500).
8. Coproporphyrinogen III => Protoporphyrinogen IX. Coproporphyrinogen III + Oxygen <=> Protoporphyrinogen IX + 2 CO2 + 2 H2O (R03220, EC 1.3.3.3). Catalysed by coproporphyrinogen III oxidase: hemF (P9875_25110). Alternatively: Coproporphyrinogen III + 2 S-Adenosyl-L-methionine <=> Protoporphyrinogen IX + 2 CO2 + 2 L-Methionine + 2 5'-Deoxyadenosine (R06895, EC 1.3.98.3). Catalysed by oxygen-independent coproporphyrinogen III oxidase: hemN (P9875_01165), P9875_14935.
9. Protoporphyrinogen IX => Protoporphyrin. Protoporphyrinogen IX + 3 Acceptor <=> Protoporphyrin + 3 Reduced acceptor (R12605, EC 1.3.99.-). Catalysed by protoporphyrinogen IX oxidase: P9875_27840.
10. Protoporphyrin => Heme. Protoporphyrin + Fe2+ <=> Heme + 2 H+ (R00310, EC 4.98.1.1). Catalysed by protoporphyrin/coproporphyrin ferrochelatase: hemH (P9875_27570).

## Reaction sequence 2
1. Cob(II)yrinate a,c diamide => Adenosyl cobyrinate a,c diamide. 2 ATP + 2 Cob(II)yrinate a,c diamide + [Reduced NADPH---hemoprotein reductase] <=> 2 Triphosphate + 2 Adenosyl cobyrinate a,c diamide + [Oxidized NADPH---hemoprotein reductase] (R12184, EC 2.5.1.17). Catalysed by cob(I)alamin adenosyltransferase: P9875_05300; cob(I)alamin adenosyltransferase: cobO (P9875_05930).
2. Adenosyl cobyrinate a,c diamide => Adenosyl cobyrinate hexaamide. Adenosyl cobyrinate a,c diamide + 4 L-Glutamine + 4 ATP + 4 H2O <=> Adenosyl cobyrinate hexaamide + 4 L-Glutamate + 4 Orthophosphate + 4 ADP (R05225, EC 6.3.5.10). Catalysed by adenosylcobyric acid synthase: P9875_05900.
3. Adenosyl cobyrinate hexaamide => Adenosyl cobinamide. ATP + Adenosyl cobyrinate hexaamide + (R)-1-Aminopropan-2-ol <=> ADP + Orthophosphate + Adenosyl cobinamide (R07302, EC 6.3.1.10). Catalysed by cobalamin biosynthesis protein CobC: cobD (P9875_05915); adenosylcobinamide-phosphate synthase: cbiB (P9875_05920), P9875_07345.
4. Adenosyl cobinamide => Adenosyl cobinamide phosphate. Adenosyl cobinamide + ATP <=> Adenosyl cobinamide phosphate + ADP (R05221, EC 2.7.1.156). Catalysed by adenosylcobinamide kinase / adenosylcobinamide-phosphate guanylyltransferase: cobU (P9875_05925). Alternatively: Adenosyl cobinamide + GTP <=> Adenosyl cobinamide phosphate + GDP (R06558, EC 2.7.1.156). Catalysed by adenosylcobinamide kinase / adenosylcobinamide-phosphate guanylyltransferase: cobU.
  Alternative to steps 3-4: Adenosyl cobyrinate hexaamide => Adenosyl cobinamide phosphate. Adenosyl cobyrinate hexaamide + D-1-Aminopropan-2-ol O-phosphate + ATP <=> Adenosyl cobinamide phosphate + ADP + Orthophosphate (R06529, EC 6.3.1.10). Catalysed by cobalamin biosynthesis protein CobC: cobD; adenosylcobinamide-phosphate synthase: cbiB, P9875_07345.
5. Adenosyl cobinamide phosphate => Adenosine-GDP-cobinamide. Adenosyl cobinamide phosphate + GTP <=> Adenosine-GDP-cobinamide + Diphosphate (R05222, EC 2.7.7.62). Catalysed by adenosylcobinamide kinase / adenosylcobinamide-phosphate guanylyltransferase: cobU.
6. New starting compound: Dimethylbenzimidazole => N1-(5-Phospho-alpha-D-ribosyl)-5,6-dimethylbenzimidazole. Nicotinate D-ribonucleotide + Dimethylbenzimidazole <=> Nicotinate + N1-(5-Phospho-alpha-D-ribosyl)-5,6-dimethylbenzimidazole + H+ (R04148, EC 2.4.2.21). Catalysed by nicotinate-nucleotide--dimethylbenzimidazole phosphoribosyltransferase: cobT (P9875_05960).
7. N1-(5-Phospho-alpha-D-ribosyl)-5,6-dimethylbenzimidazole => alpha-Ribazole. N1-(5-Phospho-alpha-D-ribosyl)-5,6-dimethylbenzimidazole + H2O <=> alpha-Ribazole + Orthophosphate (R04594, EC 3.1.3.73). Catalysed by alpha-ribazole phosphatase: P9875_05950.
8. Adenosine-GDP-cobinamide + alpha-Ribazole => Cobamide coenzyme. Cobamide coenzyme + GMP <=> Adenosine-GDP-cobinamide + alpha-Ribazole (R05223, EC 2.7.8.26). Catalysed by adenosylcobinamide-GDP ribazoletransferase: P9875_05955.

## Further reactions
  Uroporphyrinogen III => Precorrin 2. 2 S-Adenosyl-L-methionine + Uroporphyrinogen III <=> 2 S-Adenosyl-L-homocysteine + Precorrin 2 (R03194, EC 2.1.1.107). Catalysed by uroporphyrin-III C-methyltransferase: cobA (P9875_08920), cobA (P9875_13250); uroporphyrin-III C-methyltransferase: P9875_10615.
  Sirohydrochlorin => Cobalt-sirohydrochlorin. Sirohydrochlorin + Cobalt ion <=> Cobalt-sirohydrochlorin + 2 H+ (R05807, EC 4.99.1.3). Catalysed by sirohydrochlorin cobaltochelatase: P9875_08905.
  Hydrogenobyrinate a,c diamide => Cob(II)yrinate a,c diamide. Hydrogenobyrinate a,c diamide + Cobalt ion + ATP + H2O <=> Cob(II)yrinate a,c diamide + Orthophosphate + ADP + H+ (R05227, EC 6.6.1.2). Catalysed by cobaltochelatase CobS: P9875_10785; cobaltochelatase CobT: P9875_10780.
  Coproporphyrin III => Fe-coproporphyrin III. Fe-coproporphyrin III + 2 H+ <=> Coproporphyrin III + Fe2+ (R11329, EC 4.99.1.9). Catalysed by protoporphyrin/coproporphyrin ferrochelatase: hemH.
  Cob(I)yrinate a,c diamide => Adenosyl cobyrinate a,c diamide. Cob(I)yrinate a,c diamide + ATP <=> Adenosyl cobyrinate a,c diamide + Triphosphate (R05220, EC 2.5.1.17). Catalysed by cob(I)alamin adenosyltransferase: P9875_05300; cob(I)alamin adenosyltransferase: cobO.
  Uroporphyrinogen I => Coproporphyrinogen I. Uroporphyrinogen I <=> Coproporphyrinogen I + 4 CO2 (R04972, EC 4.1.1.37). Catalysed by uroporphyrinogen decarboxylase: hemE.
  Fe2+ => Fe3+. Oxygen + 4 Fe2+ + 4 H+ <=> 4 Fe3+ + 2 H2O (R00078, EC 1.16.3.1). Catalysed by bacterioferritin: P9875_10120, bfr (P9875_28145).
  Heme => Heme O. Heme + H2O + trans,trans-Farnesyl diphosphate <=> Heme O + Diphosphate (R07411, EC 2.5.1.141). Catalysed by heme o synthase: cyoE (P9875_05495).
  Heme O => Heme A. Heme O + H2O + 2 Acceptor <=> Heme A + 2 Reduced acceptor (R07412, EC 1.17.99.9). Catalysed by heme a synthase: P9875_05490.
  Heme => Biliverdin-IX-delta + Fe2+. Heme + 3 Reduced acceptor + 3 Oxygen <=> Biliverdin-IX-delta + CO + Fe2+ + 3 Acceptor + 3 H2O (R11816, EC 1.14.99.58). Catalysed by heme oxygenase (biliverdin-IX-beta and delta-forming): P9875_20220.
  Heme => Biliverdin-IX-beta + Fe2+. Heme + 3 Reduced acceptor + 3 Oxygen <=> Biliverdin-IX-beta + CO + Fe2+ + 3 Acceptor + 3 H2O (R11817, EC 1.14.99.58). Catalysed by heme oxygenase (biliverdin-IX-beta and delta-forming): P9875_20220.
  Cob(I)alamin => Cobamide coenzyme. ATP + Cob(I)alamin <=> Triphosphate + Cobamide coenzyme (R01492, EC 2.5.1.17). Catalysed by cob(I)alamin adenosyltransferase: P9875_05300; cob(I)alamin adenosyltransferase: cobO.
  Cobinamide => Adenosyl cobinamide. ATP + Cobinamide <=> Triphosphate + Adenosyl cobinamide (R07268, EC 2.5.1.17). Catalysed by cob(I)alamin adenosyltransferase: P9875_05300; cob(I)alamin adenosyltransferase: cobO.

The pathway described above: Porphyrin metabolism - Janthinobacterium rivuli
KEGG pathway jri00860
Class: Metabolism > Metabolism of cofactors and vitamins

Porphyrins are a group of chemical compounds with the backbone ring structure consisting of four linked pyrrole units. Metal complexes of porphyrins, as well as those of corrinoids with the one-carbon shorter ring structure, play important biological roles. They include iron-containing heme, magnesium-containing chlorophyll, nickel-containing coenzyme F430 and cobalt-containing cobamide (such as vitamin B12 coenzyme) as shown in this map.

## Modules complete in this genome
  Heme biosynthesis, plants and bacteria, glutamate => heme (M00121)
  Cobalamin biosynthesis, cobyrinate a,c-diamide => cobalamin (M00122)
